One subsystem of AGORA2 Lagierella massiliensis CSUR P2012, a genome-scale metabolic model of Lagierella massiliensis CSUR P2012, version 2.01: 3 reactions and 1 gene.
Reactions are grouped by the subsystem they have in other AGORA2 strains.

1. biotin-[acetyl-CoA-carboxylase] ligase, irreversible, EC 6.2.1.11, 6.3.4.9, 6.3.4.10, 6.3.4.11, 6.3.4.15
   Biotinyl-5-AMP + Diphosphate => ATP + Biotin + H+  (cytoplasm)
   Genes: BN2746_RS00125

2. Holocarboxylase Synthestase (Biotin Protein Ligase)
   Apocarboxylase (Lys residue) + Biotinyl-5-AMP => AMP + Holocarboxylase (biotin covalent bound to Lys residue of apoC) + H+  (cytoplasm)
   Genes: BN2746_RS00125

3. biotin-carboxyl-carrier-protein:carbon-dioxide ligase (ADP-forming), EC 6.3.4.14
   Holocarboxylase (biotin covalent bound to Lys residue of apoC) + ATP + Bicarbonate <=> ADP + Carboxybiotin-carboxyl-carrier protein + H+ + phosphate  (cytoplasm)
   Genes: BN2746_RS00125

Subsystem: Biotin metabolism